A KEGG organism pathway
Organism: Actinomyces urogenitalis (Prokaryotes > Bacteria > Actinomycetota > Actinomyces)
Projected from a reference pathway through KEGG orthologs, so not all of it need apply to this organism.
Only part of this genome's gene assignments is listed here.

Reaction sequence 1
1) Chorismate => Anthranilate. Chorismate + Ammonia <=> Anthranilate + Pyruvate + H2O (R00985, EC 4.1.3.27). Catalysed by anthranilate synthase component I: R3I39_07410; anthranilate synthase component II: R3I39_07405. Alternatively: Chorismate + L-Glutamine <=> Anthranilate + Pyruvate + L-Glutamate (R00986, EC 4.1.3.27). Catalysed by anthranilate synthase component I: R3I39_07410; anthranilate synthase component II: R3I39_07405.
2) Anthranilate <=> N-(5-Phospho-D-ribosyl)anthranilate. N-(5-Phospho-D-ribosyl)anthranilate + Diphosphate <=> Anthranilate + 5-Phospho-alpha-D-ribose 1-diphosphate (R01073, EC 2.4.2.18). Catalysed by anthranilate phosphoribosyltransferase: trpD (R3I39_07400).
3) N-(5-Phospho-D-ribosyl)anthranilate <=> 1-(2-Carboxyphenylamino)-1-deoxy-D-ribulose 5-phosphate (R03509, EC 5.3.1.24). Catalysed by phosphoribosyl isomerase A: priA (R3I39_09660).
4) 1-(2-Carboxyphenylamino)-1-deoxy-D-ribulose 5-phosphate <=> Indoleglycerol phosphate. 1-(2-Carboxyphenylamino)-1-deoxy-D-ribulose 5-phosphate <=> Indoleglycerol phosphate + CO2 + H2O (R03508, EC 4.1.1.48). Catalysed by indole-3-glycerol phosphate synthase: R3I39_08030.
5) Indoleglycerol phosphate <=> L-Tryptophan. L-Serine + Indoleglycerol phosphate <=> L-Tryptophan + D-Glyceraldehyde 3-phosphate + H2O (R02722, EC 4.2.1.20). Catalysed by tryptophan synthase alpha chain: trpA (R3I39_07390); tryptophan synthase beta chain: trpB (R3I39_07395).

Reaction sequence 2 (genes listed for only part of it)
1) Phosphoenolpyruvate + D-Erythrose 4-phosphate => 2-Dehydro-3-deoxy-D-arabino-heptonate 7-phosphate. Phosphoenolpyruvate + D-Erythrose 4-phosphate + H2O <=> 2-Dehydro-3-deoxy-D-arabino-heptonate 7-phosphate + Orthophosphate (R01826, EC 2.5.1.54). Catalysed by 3-deoxy-7-phosphoheptulonate synthase: R3I39_07750.
2) 2-Dehydro-3-deoxy-D-arabino-heptonate 7-phosphate => 3-Dehydroquinate. 2-Dehydro-3-deoxy-D-arabino-heptonate 7-phosphate <=> 3-Dehydroquinate + Orthophosphate (R03083, EC 4.2.3.4). Catalysed by shikimate kinase / 3-dehydroquinate synthase: aroB (R3I39_08630).
3) 3-Dehydroquinate <=> 3-Dehydroshikimate. 3-Dehydroquinate <=> 3-Dehydroshikimate + H2O (R03084, EC 4.2.1.10). Catalysed by 3-dehydroquinate dehydratase I: aroD (R3I39_03845).
4) 3-Dehydroshikimate <=> Shikimate. Reaction R02413.
5) Shikimate => Shikimate 3-phosphate. ATP + Shikimate <=> ADP + Shikimate 3-phosphate (R02412, EC 2.7.1.71). Catalysed by shikimate kinase: R3I39_08625; shikimate kinase / 3-dehydroquinate synthase: aroB.
6) Shikimate 3-phosphate <=> 5-O-(1-Carboxyvinyl)-3-phosphoshikimate. Phosphoenolpyruvate + Shikimate 3-phosphate <=> Orthophosphate + 5-O-(1-Carboxyvinyl)-3-phosphoshikimate (R03460, EC 2.5.1.19). Catalysed by 3-phosphoshikimate 1-carboxyvinyltransferase: R3I39_05090.
7) 5-O-(1-Carboxyvinyl)-3-phosphoshikimate => Chorismate. 5-O-(1-Carboxyvinyl)-3-phosphoshikimate <=> Chorismate + Orthophosphate (R01714, EC 4.2.3.5). Catalysed by chorismate synthase: aroC (R3I39_08635).

Reaction sequence 3
1) Chorismate <=> Prephenate (R01715, EC 5.4.99.5). Catalysed by chorismate mutase: R3I39_10410.
2) Prephenate => Phenylpyruvate. Prephenate <=> Phenylpyruvate + H2O + CO2 (R01373, EC 4.2.1.51). Catalysed by prephenate dehydratase: pheA (R3I39_03105).
3) Phenylpyruvate <=> L-Phenylalanine. L-Phenylalanine + 2-Oxoglutarate <=> Phenylpyruvate + L-Glutamate (R00694, EC 2.6.1.1, 2.6.1.9). Catalysed by aspartate aminotransferase: R3I39_00440; histidinol-phosphate aminotransferase: hisC (R3I39_03045), R3I39_09680.

Reaction sequence 4
1) Chorismate <=> Prephenate. Reaction R01715 (R3I39_10410), as in step 1 of reaction sequence 3.
2) Prephenate <=> 3-(4-Hydroxyphenyl)pyruvate. Prephenate + NAD+ <=> 3-(4-Hydroxyphenyl)pyruvate + CO2 + NADH + H+ (R01728, EC 1.3.1.12). Catalysed by prephenate dehydrogenase: R3I39_08230.
3) 3-(4-Hydroxyphenyl)pyruvate <=> L-Tyrosine. L-Tyrosine + 2-Oxoglutarate <=> 3-(4-Hydroxyphenyl)pyruvate + L-Glutamate (R00734, EC 2.6.1.1, 2.6.1.9). Catalysed by aspartate aminotransferase: R3I39_00440; histidinol-phosphate aminotransferase: hisC, R3I39_09680.

Further reactions
- L-Arogenate => L-Phenylalanine. L-Arogenate <=> L-Phenylalanine + H2O + CO2 (R00691, EC 4.2.1.51). Catalysed by prephenate dehydratase: pheA.
- Indoleglycerol phosphate <=> Indole. Indoleglycerol phosphate <=> Indole + D-Glyceraldehyde 3-phosphate (R02340, EC 4.2.1.20). Catalysed by tryptophan synthase alpha chain: trpA; tryptophan synthase beta chain: trpB.
- Indole => L-Tryptophan. L-Serine + Indole <=> L-Tryptophan + H2O (R00674, EC 4.2.1.20). Catalysed by tryptophan synthase alpha chain: trpA; tryptophan synthase beta chain: trpB.

This pathway is Phenylalanine, tyrosine and tryptophan biosynthesis - Actinomyces urogenitalis.
KEGG pathway auo00400
Class: Metabolism > Amino acid metabolism

Modules complete in this genome
- Tryptophan biosynthesis, chorismate => tryptophan (M00023)
